Starch and sucrose metabolism - Pseudomonas asturiensis
KEGG pathway past00500
Organism: Pseudomonas asturiensis (Prokaryotes > Bacteria > other Gammaproteobacteria > Pseudomonas)
Projected from a reference pathway through KEGG orthologs, so not all of it need apply to this organism.
Class: Metabolism > Carbohydrate metabolism

[Trehalose biosynthesis, D-glucose-1P => trehalose (module M00565, partly present)]
1) D-Glucose 1-phosphate => ADP-glucose. Reaction R00948. No gene is listed for this step.
2) ADP-glucose => Amylose. ADP-glucose + Amylose <=> ADP + Amylose (R02421, EC 2.4.1.21). Catalysed by starch synthase: glgA (N015_12265).
3) Amylose <=> Starch (R02110, EC 2.4.1.18). Catalysed by 1,4-alpha-glucan branching enzyme: glgB (N015_14465).
4) Starch => Maltodextrin. Starch + n H2O <=> (n+1) Maltodextrin (R11261, EC 3.2.1.68). Catalysed by isoamylase: glgX (N015_12240).
5) Maltodextrin <=> 1-alpha-D-[(1->4)-alpha-D-Glucosyl](n-1)-alpha-D-glucopyranoside (R01824, EC 5.4.99.15). Catalysed by (1->4)-alpha-D-glucan 1-alpha-D-glucosylmutase: N015_12250.
6) 1-alpha-D-[(1->4)-alpha-D-Glucosyl](n-1)-alpha-D-glucopyranoside => alpha,alpha-Trehalose. 1-alpha-D-[(1->4)-alpha-D-Glucosyl](n-1)-alpha-D-glucopyranoside + H2O <=> alpha,alpha-Trehalose + Maltodextrin (R11256, EC 3.2.1.141). Catalysed by maltooligosyltrehalose trehalohydrolase: treZ (N015_12260).

[Glycogen degradation, glycogen => glucose-6P (module M00855, partly present)]
1) Starch => D-Glucose 1-phosphate. Starch + Orthophosphate <=> Amylose + D-Glucose 1-phosphate (R02111, EC 2.4.1.1). Catalysed by glycogen phosphorylase: glgP (N015_02495); 4-alpha-glucanotransferase: malQ (N015_12255).
2) D-Glucose 1-phosphate <=> D-Glucose 6-phosphate (R08639, EC 5.4.2.2). Catalysed by phosphoglucomutase: N015_12710; phosphomannomutase / phosphoglucomutase: N015_00145.

[Further reactions]
- D-Glucose 1-phosphate => UDP-glucose. UTP + D-Glucose 1-phosphate <=> Diphosphate + UDP-glucose (R00289, EC 2.7.7.9). Catalysed by UTP--glucose-1-phosphate uridylyltransferase: galU (N015_12325).
- D-Glucose => D-Glucose 6-phosphate. ATP + D-Glucose <=> ADP + D-Glucose 6-phosphate (R00299, EC 2.7.1.2). Catalysed by glucokinase: N015_06230.
- D-Glucose 6-phosphate <=> D-Fructose 6-phosphate (R00771, EC 5.3.1.9). Catalysed by glucose-6-phosphate isomerase: N015_05030.
- alpha-Maltose 1-phosphate => Amylose. alpha-Maltose 1-phosphate + Amylose(n) <=> Orthophosphate + Amylose(n+2) (R09994, EC 2.4.99.16). Catalysed by starch synthase (maltosyl-transferring): N015_14475.
- Cellobiose => D-Glucose. Cellobiose + H2O <=> 2 D-Glucose (R00306, EC 3.2.1.21). Catalysed by beta-glucosidase: N015_11335, bglX (N015_21125).
- Cellodextrin => Cellobiose + D-Glucose. Cellodextrin + (n-2) H2O <=> (n-2) D-Glucose + Cellobiose (R02887, EC 3.2.1.21). Catalysed by beta-glucosidase: N015_11335, bglX.
- Starch <=> Dextrin + Maltose (R02112, EC 3.2.1.1). Catalysed by maltose alpha-D-glucosyltransferase / alpha-amylase: treS (N015_14470).
- Maltose <=> alpha,alpha-Trehalose (R01557, EC 5.4.99.16). Catalysed by maltose alpha-D-glucosyltransferase / alpha-amylase: treS.
- Maltose => D-Glucose + Amylose. Amylose + n D-Glucose <=> n Maltose (R05196, EC 2.4.1.25). Catalysed by 4-alpha-glucanotransferase: malQ.
- Maltodextrin => Maltose. Maltodextrin + H2O <=> Maltose (R11262, EC 3.2.1.1). Catalysed by maltose alpha-D-glucosyltransferase / alpha-amylase: treS.
- D-Fructose => D-Fructose 6-phosphate. ATP + D-Fructose <=> ADP + D-Fructose 6-phosphate (R00760, EC 2.7.1.4). Catalysed by fructokinase: N015_14755.
- Sucrose => Levan + D-Glucose. D-Glucose + Levan <=> Sucrose + Levan (R05140, EC 2.4.1.10). Catalysed by levansucrase: N015_16390.
- beta-D-Glucoside => D-Glucose. beta-D-Glucoside + H2O <=> D-Glucose + ROH (R03527, EC 3.2.1.21). Catalysed by beta-glucosidase: N015_11335, bglX.
